# RNA polymerase - Shewanella khirikhana
KEGG pathway skh03020
Organism: Shewanella khirikhana (Prokaryotes > Bacteria > other Gammaproteobacteria > Shewanella)
Genes are placed on KEGG's reference pathway by orthology. The organism may not use every step.
Class: Genetic Information Processing > Transcription

Genes:
- rpoB (STH12_03905): DNA-directed RNA polymerase subunit beta [K03043; EC 2.7.7.6]
- rpoC (STH12_03906): DNA-directed RNA polymerase subunit beta' [K03046; EC 2.7.7.6]
- rpoA (STH12_03936): DNA-directed RNA polymerase subunit alpha [K03040; EC 2.7.7.6]
- rpoZ (STH12_03974): DNA-directed RNA polymerase subunit omega [K03060; EC 2.7.7.6]
